A KEGG organism pathway
Organism: Streptomyces endophytica (Prokaryotes > Bacteria > Actinomycetota > Streptomyces)
Projected from a reference pathway through KEGG orthologs, so not all of it need apply to this organism.

[Genes]
* OJ254_15855: RNA polymerase sigma factor [K03086]
* whiG (OJ254_01180): RNA polymerase sigma factor WhiG [K02405]

Name of this pathway: Flagellar assembly - Streptomyces endophytica
KEGG pathway seng02040
Class: Cellular Processes > Cell motility
